Acylcarnitine 7-Methylpentacosanoylcarnitine (SMP0123822, PW125278)

Organism: Homo sapiens
Category: Metabolite Pathway / Metabolic

Reactions among these elements
1. Malonyl-CoA => Acetyl-CoA + Carbon dioxide; catalysed by Malonyl-CoA decarboxylase, mitochondrial (MLYCD)
2. Acetyl-CoA + L-Carnitine <=> L-Acetylcarnitine + Coenzyme A; catalysed by Carnitine O-acetyltransferase (CRAT)
3. L-Acetylcarnitine + L-Carnitine => Acetyl-CoA + Coenzyme A; catalysed by Carnitine O-acetyltransferase (CRAT)
4. Acetyl-CoA => Malonyl-CoA; catalysed by Acetyl-CoA carboxylase 1 (ACACA)

Proteins
Carnitine O-palmitoyltransferase 1, liver isoform (CPT1A, P50416); Long-chain fatty acid transport protein 1 (SLC27A1, Q6PCB7); Mitochondrial carnitine/acylcarnitine carrier protein (SLC25A20, O43772); Long-chain-fatty-acid--CoA ligase 1 (ACSL1, P33121); Acetyl-CoA carboxylase 1 (ACACA, Q13085); Malonyl-CoA decarboxylase, mitochondrial (MLYCD, O95822); Carnitine O-palmitoyltransferase 2, mitochondrial (CPT2, P23786); Carnitine O-acetyltransferase (CRAT, P43155); Transporter

Genes in the diagram
SLC22A5

Compounds and other labels in the diagram
Acetyl-CoA; Adenosine monophosphate; Adenosine triphosphate; Biotin; Carbon dioxide; Coenzyme A; Fatty Acids; L-Acetylcarnitine; L-Carnitine; Magnesium; Malonyl-CoA; Manganese; Pyrophosphate

Description
7-Methylpentacosanoylcarnitine is an acylcarnitine. The general role of acylcarnitines is to transport acyl-groups, organic acids and fatty acids, from the cytoplasm into the mitochondria so that they can be broken down to produce energy. As part of this process, 7-methylpentacosanoic acid is first transported into the cell via the long-chain fatty acid transport protein 1 (FATP1). Once inside the cell it undergoes a reaction to form an acyl-CoA derivative called 7-methylpentacosanoyl-CoA. This reaction is facilitated by the long-chain fatty-acid CoA ligase 1 protein, which adds a CoA moiety to appropriate acyl groups. Many acyl-CoA groups will then further react with other zwitterionic compounds such as carnitine (to form acylcarnitines) and amino acids (to form acyl amides). The carnitine needed to form acylcarnitines inside the cell is transported into the cell by the organic cation/carnitine transporter 2. In forming an acylcarnitine derivative, 7-methylpentacosanoyl-CoA reacts with L-carnitine to form 7-methylpentacosanoylcarnitine. This reaction is catalyzed by carnitine O-palmitoyltransferase. This enzyme resides in the mitochondrial outer membrane. While this reaction takes place, the 7-methylpentacosanoylcarnitine is moved into the mitochondrial intermembrane space. Following the reaction, the newly synthesized acylcarnitine is transported into the mitochondrial matrix by a mitochondrial carnitine/acylcarnitine carrier protein found in the mitochondrial inner membrane. Once in the matrix, 7-methylpentacosanoylcarnitine can react with the carnitine O-palmitoyltransferase 2 enzyme found in the mitochondrial inner membrane to once again form 7-methylpentacosanoyl-CoA and L-carnitine. 7-Methylpentacosanoyl-CoA then enters into the mitochondrial beta-oxidation pathway to form aceytl-CoA. Acetyl-CoA can go on to enter the TCA cycle, or it can react with L-carnitine to form L-acetylcarnitine in a reaction catalyzed by Carnitine O-acetyltransferase. This reaction can occur in both directions, and L-acetylcarnitine and CoA can react to form acetyl-CoA and L-carnitine in certain circumstances. Finally, acetyl-CoA in the cytosol can be catalyzed by acetyl-CoA carboxylase 1 to form malonyl-CoA, which inhibits the action of carnitine O-palmitoyltransferase 1, thereby preventing 7-methylpentacosanoylcarnitine from forming and thereby preventing it from being transported into the mitochondria.

References
PMID 1607358, PMID 8584017, PMID 14702039, PMID 12189492, PMID 7892212